A KEGG organism pathway
Organism: Anopheles nili (Eukaryotes > Animals > Insects > Diptera)
Projected from a reference pathway through KEGG orthologs, so not all of it need apply to this organism.
Only part of this genome's gene assignments is listed here.

Interactions and regulation (reference wiring, genes placed by orthology)
L-Glutamate is linked to Nmdar1 and 128725616 [GRIA3] (relation type not given).
Calcium cation/Sodium cation is linked to Nmdar1 (relation type not given).
Sodium cation is linked to 128725616 [GRIA3] (relation type not given).
Galphas activates Ac3/Adcy8/Ac13E.
Gbeta5/Galphai/128726307 [GNB1] inhibits Ac3/Adcy8/Ac13E.
L-Glutamate is linked to VGlut (relation type not given).
4-Aminobutanoate is linked to 128722009 [GABRA] (relation type not given).
4-Aminobutanoate is linked to VGAT (relation type not given).
Acetylcholine is linked to mAChR-A (relation type not given).
mAChR-A activates Galphaq.
Glycine is linked to VGAT (relation type not given).
128721888 [ACHE] is linked to ChAT via Choline.
ChAT is linked to VAChT via Acetylcholine.
Dopamine is linked to Dop1R1, Dop2R and DAT (relation type not given).
Dop1R1 activates Galphaq.
Dop2R activates Gbeta5/Galphai/128726307 [GNB1].
Serotonin is linked to 128727543 [HTR1] and 128720705 [SLC6A4] (relation type not given).
128727543 [HTR1] activates Gbeta5/Galphai/128726307 [GNB1].

Genes
ChAT (128721495): choline O-acetyltransferase [K00623; EC 2.3.1.6]
128721888: acetylcholinesterase [K01049; EC 3.1.1.7]
Pkc53E (128720256): classical protein kinase C alpha type [K02677; EC 2.7.11.13]
mAChR-A (128730413): muscarinic acetylcholine receptor M3 [K04131]
Dop1R1 (128731992): dopamine receptor D1 [K04144]
Dop2R (128721684): dopamine receptor D2 [K04145]
128727543: 5-hydroxytryptamine receptor 1 [K04153]
128726307: guanine nucleotide-binding protein G(I)/G(S)/G(T) subunit beta-1 [K04536]
Gbeta5 (128731438): guanine nucleotide-binding protein subunit beta-5 [K04539]
Galphai (128727801): guanine nucleotide-binding protein G(i) subunit alpha [K04630]
Galphas (128722044): guanine nucleotide-binding protein G(s) subunit alpha [K04632]
Galphaq (128725459): guanine nucleotide-binding protein G(q) subunit alpha [K04634]
DAT (128725841): solute carrier family 6 (neurotransmitter transporter, dopamine) member 3 [K05036]
128720705: solute carrier family 6 (neurotransmitter transporter, serotonin) member 4 [K05037]
128722009: gamma-aminobutyric acid receptor subunit alpha [K05175]
128725616: glutamate receptor 3 [K05199]
Nmdar1 (128720550): glutamate receptor ionotropic, NMDA 1 [K05208]
Ac3 (128723591): adenylate cyclase 3 [K08043; EC 4.6.1.1]
Adcy8 (128722014): adenylate cyclase 8 [K08048; EC 4.6.1.1]
Ac13E (128728772): adenylate cyclase 9 [K08049; EC 4.6.1.1]
VGlut (128723964): MFS transporter, ACS family, solute carrier family 17 (sodium-dependent inorganic phosphate cotransporter), member 6/7/8 [K12302]
VAChT (128721496): MFS transporter, DHA1 family, solute carrier family 18 (vesicular acetylcholine transporter), member A3 [K14636]
VGAT (128720450): solute carrier family 32 (vesicular inhibitory amino acid transporter) [K15015]

The pathway described above: Neuroactive ligand signaling - Anopheles nili
KEGG pathway anil04082
Class: Environmental Information Processing > Signaling molecules and interaction
